L-methionine biosynthesis via de novo pathway in Shigella sonnei Ss046

Class: Amino-acid biosynthesis. Proteins placed by automatic annotation (unreviewed entries).

Sub-pathway: L-homoserine from L-aspartate
Step 1 of 3: aspartate kinase (EC 2.7.2.4). Genes: lysC (SSON_4202, Q3YUW1)
  L-aspartate + ATP = 4-phospho-L-aspartate + ADP [RHEA:23776]
Step 1 of 3: aspartate kinase (EC 2.7.2.4); homoserine dehydrogenase (EC 1.1.1.3). Genes: metL (SSON_4114, Q3YV33), thrA (SSON_0002, Q3Z612)
  L-aspartate + ATP = 4-phospho-L-aspartate + ADP [RHEA:23776]
  L-homoserine + NAD(+) = L-aspartate 4-semialdehyde + NADH + H(+) [RHEA:15757]
  L-homoserine + NADP(+) = L-aspartate 4-semialdehyde + NADPH + H(+) [RHEA:15761]
Step 2 of 3: aspartate-semialdehyde dehydrogenase (EC 1.2.1.11). Genes: asd (SSON_3673, Q3YW92)
  L-aspartate 4-semialdehyde + phosphate + NADP(+) = 4-phospho-L-aspartate + NADPH + H(+) [RHEA:24284]

Sub-pathway: L-methionine from L-homocysteine (MetH route)
Step 1 of 1: methionine synthase (EC 2.1.1.13). Genes: metH (SSON_4190, Q3YUX1)
  (6S)-5-methyl-5,6,7,8-tetrahydrofolate + L-homocysteine = (6S)-5,6,7,8-tetrahydrofolate + L-methionine [RHEA:11172]
